# Staphylococcus aureus USA300_2014.C01

Carbohydrate-active enzymes of this genome, by CAZy family (locus or protein name [GenBank protein]).
Taxonomy ID: 1280
Lineage: cellular organisms; Bacteria; Bacillati; Bacillota; Bacilli; Caryophanales; Staphylococcaceae; Staphylococcus
Glycoside Hydrolases (GH) in 15 proteins; GlycosylTransferases (GT) in 22 proteins; Polysaccharide Lyases (PL) in 1 proteins; Carbohydrate Esterases (CE) in 2 proteins; Carbohydrate-Binding Modules (CBM) in 6 proteins

GH1
  AC807_2347 (LacG) [AKR52384.1]
  AC807_1549 (BglA) [AKR51598.1]
GH13
  AC807_1359 (TreC) [AKR51411.1]
  AC807_0277 (MalA) [AKR50360.1]
GH32
  AC807_2515 [AKR52532.1]
GH73
  AC807_2721 [AKR52738.1]
  AC807_1896 [AKR51935.1]
  AC807_0023 [AKR50106.1]
  AC807_0805 (AtL) [AKR50887.1]
  AC807_2235 [AKR52274.2]
GH170
  AC807_1619 [AKR51668.2]
GHnc
  AC807_1970 [AKR52009.1]
  AC807_2452 [AKR52478.1]
  AC807_2585 [AKR52602.1]
  AC807_0349 [AKR50432.1]
GT2
  AC807_1557 [AKR51606.1]
  AC807_1142 [AKR51221.1]
  AC807_1976 (CrtQ) [AKR52015.1]
  AC807_1079 [AKR51158.1]
  AC807_1874 (PgaC) [AKR51913.2]
GT4
  AC807_0822 [AKR50904.1]
  AC807_0394 (BshA) [AKR50477.1]
  AC807_1648 [AKR51697.1]
  AC807_1241 [AKR51318.1]
  AC807_1892 (GtfA) [AKR51931.1]
  AC807_1651 [AKR51700.1]
  AC807_1682 [AKR51731.1]
  AC807_1242 [AKR51319.1]
GT8
  AC807_1893 (GtfB) [AKR51932.1]
GT26
  AC807_1146 [AKR51225.1]
GT28
  AC807_0434 (MurG) [AKR50517.1]
  AC807_0842 [AKR50922.1]
GT51
  AC807_2731 (MgT) [AKR52748.1]
  AC807_0402 [AKR50485.1]
  AC807_0067 [AKR50150.1]
GT119
  AC807_0746 [AKR50828.1]
  AC807_2464 [AKR52490.1]
PL8
  AC807_2333 [AKR52372.1]
CE4
  AC807_1872 (IcaB) [AKR51911.1]
CE9
  AC807_1082 (NagA) [AKR51161.1]
CBM50
  AC807_1702 (SpA) [AKR51751.1]
  AC807_0611 [AKR50694.1]
  AC807_1028 [AKR51107.1]
  AC807_0372 (EbpS) [AKR50455.1]
CBM50+CBM50
  AC807_1118 [AKR51197.1]
CBM50+CBM50+CBM50
  AC807_1370 (SafA) [AKR51421.1]